293424.5 (emmamglass/bacterialvaginosis_interactions): Pantothenate and CoA biosynthesis
Organism: uncultured Gardnerella sp.
3 reactions and 2 genes.
The model file names no subsystems; reactions are grouped by the subsystem or pathway that their identifiers have in BiGG, VMH, KEGG or MetaCyc, so a group may be only a fragment of its pathway.
Identifiers like gvg:HMPREF0421_21225 are KEGG genes, often of other species, which seem to stand in for this genome's matching genes.

reaction | equation | compartment | EC | gene rule | PMID
CoA:apo-[acyl-carrier-protein] pantetheinephosphotransferase | CoA + apo-ACP <=> Adenosine 3-5-bisphosphate + ACP | cytosol | 2.7.8.-, 2.7.8.7 | gvg:HMPREF0421_21225 | -
Pantetheine-Phosphate Adenylyltransferase | Phosphopantetheine + ATP => Dephospho-CoA + PPi | cytosol | 2.7.7.3 | gvh:HMPREF9231_0402 | -
(R)-pantetheine amidohydrolase | Pantetheine + H2O <=> PAN + Cysteamine | cytosol | 3.5.1.92 | - | -

Genes: gvg:HMPREF0421_21225, gvh:HMPREF9231_0402